Organism: Microbacterium trichothecenolyticum. Proteins placed by automatic annotation (unreviewed entries).

Member: galactokinase (EC 2.7.1.6). Genes: galK (RS82_00735, A0A0M2HJN0)
  alpha-D-galactose + ATP = alpha-D-galactose 1-phosphate + ADP + H(+) [RHEA:13553]
Member: UDP-glucose--hexose-1-phosphate uridylyltransferase (EC 2.7.7.12). Genes: galT (RS82_00736, A0A0M2HJQ3)
  alpha-D-galactose 1-phosphate + UDP-alpha-D-glucose = alpha-D-glucose 1-phosphate + UDP-alpha-D-galactose [RHEA:13989]
Member: UDP-glucose 4-epimerase (EC 5.1.3.2). Genes: galE_1 (RS82_00738, A0A0M2HD73)
  UDP-alpha-D-glucose = UDP-alpha-D-galactose [RHEA:22168]

Pathway: galactose metabolism (carbohydrate metabolism) in Microbacterium trichothecenolyticum.
